# Eurl
Organism: Mus musculus (translated from human by orthology)
Identifier: Q9D7G4
Protein name: Protein EURL homolog

Regulation collected from pathway and interaction resources:
1. Ar (Androgen receptor) regulates transcription of Eurl [HTRIdb; PMID 20610535]
2. Foxp3 (Forkhead box protein P3) regulates transcription of Eurl [HTRIdb; PMID 20554955]
3. Binding partners, no direction known: Ccdc85b [HPRD, SPIKE; PMID 16189514]; Scoc [HINT, HuRI; PMID 33961781]